# Coenzyme metabolism > chlorophyll metabolism > chlorophyll biosynthesis > protochlorophyllide oxidoreductase (POR) activities > light-dependent POR chaperone (CPP1)

Organism: Digitaria exilis
Source: MapMan bin assignment (PLAZA 5.0)

Genes assigned to this bin (3):
- Dexi2A01G0016540
- Dexi2B01G0015580
- DexiUA01G0014820

Identifier: 7.13.1.4.2
Parent bin: Coenzyme metabolism > chlorophyll metabolism > chlorophyll biosynthesis > protochlorophyllide oxidoreductase (POR) activities
